7-cyano-7-deazaguanine biosynthesis in Hymenobacter jeollabukensis

Class: Purine metabolism. Proteins placed by automatic annotation (unreviewed entries).

Member: 6-carboxytetrahydropterin synthase (EC 4.1.2.50). Genes: FDY95_19190 (A0A5R8WMF4), FDY95_13045 (A0A5R8WPW0)
  7,8-dihydroneopterin 3'-triphosphate + H2O = 6-carboxy-5,6,7,8-tetrahydropterin + triphosphate + acetaldehyde + 2 H(+) [RHEA:27966]
Member: 7-carboxy-7-deazaguanine synthase (EC 4.3.99.3). Genes: queE (FDY95_00470, A0A5R8WXE8)
  6-carboxy-5,6,7,8-tetrahydropterin + H(+) = 7-carboxy-7-carbaguanine + NH4(+) [RHEA:27974]
